Organism: Streptomyces thermolilacinus SPC6. Proteins placed by automatic annotation (unreviewed entries).

Sub-pathway: L-threonine from L-aspartate
Step 1 of 5: aspartate kinase (EC 2.7.2.4). Genes: J116_012370 (A0A1D3DS69)
  L-aspartate + ATP = 4-phospho-L-aspartate + ADP [RHEA:23776]
Step 2 of 5: aspartate-semialdehyde dehydrogenase (EC 1.2.1.11). Genes: asd (J116_015680, A0A1D3DTQ4), asd (J116_019155, A0A1D3DV97)
  L-aspartate 4-semialdehyde + phosphate + NADP(+) = 4-phospho-L-aspartate + NADPH + H(+) [RHEA:24284]
Step 3 of 5: homoserine dehydrogenase (EC 1.1.1.3). Genes: J116_007865 (A0A1D3E048)
  L-homoserine + NAD(+) = L-aspartate 4-semialdehyde + NADH + H(+) [RHEA:15757]
  L-homoserine + NADP(+) = L-aspartate 4-semialdehyde + NADPH + H(+) [RHEA:15761]
Step 4 of 5: homoserine kinase (EC 2.7.1.39). Genes: thrB (J116_007855, A0A1D3DQ06)
  L-homoserine + ATP = O-phospho-L-homoserine + ADP + H(+) [RHEA:13985]
Step 5 of 5: threonine synthase (EC 4.2.3.1). Genes: J116_007860 (A0A1D3DPY9)
  O-phospho-L-homoserine + H2O = L-threonine + phosphate [RHEA:10840]

Pathway: L-threonine biosynthesis (amino-acid biosynthesis) in Streptomyces thermolilacinus SPC6.
